Organism: Leptospira gomenensis. Proteins placed by automatic annotation (unreviewed entries).

Sub-pathway: L-histidine from 5-phospho-alpha-D-ribose 1-diphosphate
Step 1 of 9: ATP phosphoribosyltransferase (EC 2.4.2.17). Genes: hisG (EHQ17_13210, A0A5F1YA04)
  1-(5-phospho-beta-D-ribosyl)-ATP + diphosphate = 5-phospho-alpha-D-ribose 1-diphosphate + ATP [RHEA:18473]
Step 2 of 9: phosphoribosyl-ATP diphosphatase (EC 3.6.1.31). Genes: hisE (EHQ17_08530, A0A5F1YZ30)
  1-(5-phospho-beta-D-ribosyl)-ATP + H2O = 1-(5-phospho-beta-D-ribosyl)-5'-AMP + diphosphate + H(+) [RHEA:22828]
Step 3 of 9: phosphoribosyl-AMP cyclohydrolase (EC 3.5.4.19). Genes: EHQ17_10370 (A0A5F1YBN0)
  1-(5-phospho-beta-D-ribosyl)-5'-AMP + H2O = 1-(5-phospho-beta-D-ribosyl)-5-[(5-phospho-beta-D-ribosylamino)methylideneamino]imidazole-4-carboxamide [RHEA:20049]
Step 4 of 9: 1-(5-phosphoribosyl)-5-[(5-phosphoribosylamino)methylideneamino]imidazole-4-carboxamide isomerase (EC 5.3.1.16). Genes: hisA (EHQ17_18660, A0A5F1YPV4)
  1-(5-phospho-beta-D-ribosyl)-5-[(5-phospho-beta-D-ribosylamino)methylideneamino]imidazole-4-carboxamide = 5-[(5-phospho-1-deoxy-D-ribulos-1-ylimino)methylamino]-1-(5-phospho-beta-D-ribosyl)imidazole-4-carboxamide [RHEA:15469]
Step 5 of 9: imidazole glycerol-phosphate synthase (EC 4.3.2.10). Genes: hisF (EHQ17_02760, A0A5F1YGD2)
  5-[(5-phospho-1-deoxy-D-ribulos-1-ylimino)methylamino]-1-(5-phospho-beta-D-ribosyl)imidazole-4-carboxamide + L-glutamine = D-erythro-1-(imidazol-4-yl)glycerol 3-phosphate + 5-amino-1-(5-phospho-beta-D-ribosyl)imidazole-4-carboxamide + L-glutamate + H(+) [RHEA:24793]
Step 5 of 9: imidazole glycerol-phosphate synthase (EC 4.3.2.10); glutaminase (EC 3.5.1.2). Genes: hisH (EHQ17_18655, A0A5F1Y777)
  5-[(5-phospho-1-deoxy-D-ribulos-1-ylimino)methylamino]-1-(5-phospho-beta-D-ribosyl)imidazole-4-carboxamide + L-glutamine = D-erythro-1-(imidazol-4-yl)glycerol 3-phosphate + 5-amino-1-(5-phospho-beta-D-ribosyl)imidazole-4-carboxamide + L-glutamate + H(+) [RHEA:24793]
  L-glutamine + H2O = L-glutamate + NH4(+) [RHEA:15889]
Step 6 of 9: imidazoleglycerol-phosphate dehydratase (EC 4.2.1.19). Genes: hisB (EHQ17_18650, A0A5F1YRZ1)
  D-erythro-1-(imidazol-4-yl)glycerol 3-phosphate = 3-(imidazol-4-yl)-2-oxopropyl phosphate + H2O [RHEA:11040]
Step 7 of 9: histidinol-phosphate transaminase (EC 2.6.1.9). Genes: hisC (EHQ17_08295, A0A5F1YJX7)
  L-histidinol phosphate + 2-oxoglutarate = 3-(imidazol-4-yl)-2-oxopropyl phosphate + L-glutamate [RHEA:23744]
Step 9 of 9: histidinol dehydrogenase (EC 1.1.1.23). Genes: hisD (EHQ17_02805, A0A5F1YHK3)
  L-histidinol + 2 NAD(+) + H2O = L-histidine + 2 NADH + 3 H(+) [RHEA:20641]

Pathway: L-histidine biosynthesis (amino-acid biosynthesis) in Leptospira gomenensis.
